Organism: Grimontia marina. Proteins placed by automatic annotation (unreviewed entries).

Sub-pathway: 2-oxobutanoate from L-threonine
Step 1 of 1: threonine ammonia-lyase (EC 4.3.1.19). Genes: ilvA (GMA8713_03308, A0A128FDP4)
  L-threonine = 2-oxobutanoate + NH4(+) [RHEA:22108]

Sub-pathway: L-isoleucine from 2-oxobutanoate
Step 1 of 4: acetolactate synthase (EC 2.2.1.6). Genes: ilvH (GMA8713_02655, A0A128F9A0), ilvI (GMA8713_02656, A0A128F9G8), ilvG (GMA8713_03312, A0A128FEL1)
  2 pyruvate + H(+) = (2S)-2-acetolactate + CO2 [RHEA:25249]
Step 2 of 4: ketol-acid reductoisomerase (NADP(+)) (EC 1.1.1.86); ketol-acid reductoisomerase [NAD(P)(+)] (EC 1.1.1.383). Genes: ilvC (GMA8713_03662, A0A128FGF3)
  (2R)-2,3-dihydroxy-3-methylbutanoate + NADP(+) = (2S)-2-acetolactate + NADPH + H(+) [RHEA:22068]
  (2R,3R)-2,3-dihydroxy-3-methylpentanoate + NADP(+) = (S)-2-ethyl-2-hydroxy-3-oxobutanoate + NADPH + H(+) [RHEA:13493]
Step 3 of 4: dihydroxy-acid dehydratase (EC 4.2.1.9). Genes: ilvD (GMA8713_03309, A0A128FF51)
  (2R,3R)-2,3-dihydroxy-3-methylpentanoate = (S)-3-methyl-2-oxopentanoate + H2O [RHEA:27694]
  (2R)-2,3-dihydroxy-3-methylbutanoate = 3-methyl-2-oxobutanoate + H2O [RHEA:24809]
Step 4 of 4: branched-chain-amino-acid transaminase (EC 2.6.1.42). Genes: ilvE (GMA8713_03310, A0A128FDQ1)
  L-isoleucine + 2-oxoglutarate = (S)-3-methyl-2-oxopentanoate + L-glutamate [RHEA:24801]
  L-valine + 2-oxoglutarate = 3-methyl-2-oxobutanoate + L-glutamate [RHEA:24813]
  L-leucine + 2-oxoglutarate = 4-methyl-2-oxopentanoate + L-glutamate [RHEA:18321]

Pathway: L-isoleucine biosynthesis (amino-acid biosynthesis) in Grimontia marina.
